Ether lipid metabolism - Periplaneta americana (American cockroach)
KEGG pathway pame00565
Organism: Periplaneta americana (American cockroach) (Eukaryotes > Animals > Insects > other Insecta)
Projected from a reference pathway through KEGG orthologs, so not all of it need apply to this organism.
Class: Metabolism > Lipid metabolism

Reactions:
1-(1-Alkenyl)-sn-glycero-3-phosphocholine => sn-Glycero-3-phosphocholine. 1-(1-Alkenyl)-sn-glycero-3-phosphocholine + H2O <=> Aldehyde + sn-Glycero-3-phosphocholine (R02745, EC 3.3.2.2). Catalysed by alkenylglycerophosphocholine hydrolase: 138702883.
sn-Glycero-3-phosphoethanolamine => 1-(1-Alkenyl)-sn-glycero-3-phosphoethanolamine. 1-(1-Alkenyl)-sn-glycero-3-phosphoethanolamine + H2O <=> Aldehyde + sn-Glycero-3-phosphoethanolamine (R03415, EC 3.3.2.2). Catalysed by alkenylglycerophosphocholine hydrolase: 138702883.
O-1-Alk-1-enyl-2-acyl-sn-glycero-3-phosphoethanolamine => 1-(1-Alkenyl)-sn-glycero-3-phosphoethanolamine. O-1-Alk-1-enyl-2-acyl-sn-glycero-3-phosphoethanolamine + H2O <=> 1-(1-Alkenyl)-sn-glycero-3-phosphoethanolamine + Carboxylate (R07379, EC 3.1.1.4). Catalysed by secretory phospholipase A2: 138694784, 138697556, 138697568, 138709068, GXIVsPLA2 (138716512); phospholipase B1, membrane-associated: 138708529; cytosolic phospholipase A2: 138709226; calcium-independent phospholipase A2: iPLA2-VIA (138713179).
1-(1-Alkenyl)-sn-glycero-3-phosphoethanolamine => 1-(1-Alkenyl)-sn-glycero-3-phosphate. 1-(1-Alkenyl)-sn-glycero-3-phosphoethanolamine + H2O <=> 1-(1-Alkenyl)-sn-glycero-3-phosphate + Ethanolamine (R07388, EC 3.1.4.39). Catalysed by lysophospholipase D: 138714856, GDPD1-like.
O-1-Alk-1-enyl-2-acyl-sn-glycero-3-phosphoethanolamine <=> 1-Alkenyl-2-acylglycerol. O-1-Alk-1-enyl-2-acyl-sn-glycero-3-phosphoethanolamine + CMP <=> 1-Alkenyl-2-acylglycerol + CDP-ethanolamine (R07384, EC 2.7.8.1). Catalysed by ethanolaminephosphotransferase: 138695791; choline/ethanolamine phosphotransferase: bbc (138694963).
O-1-Alk-1-enyl-2-acyl-sn-glycero-3-phosphoethanolamine => 2-Acyl-1-(1-alkenyl)-sn-glycero-3-phosphate. O-1-Alk-1-enyl-2-acyl-sn-glycero-3-phosphoethanolamine + H2O <=> 2-Acyl-1-(1-alkenyl)-sn-glycero-3-phosphate + Ethanolamine (R07385, EC 3.1.4.4). Catalysed by phospholipase D1/2: Pld (138694984); phospholipase D3/4: 138703431.
1-Alkyl-2-acetyl-sn-glycerol => 2-Acetyl-1-alkyl-sn-glycero-3-phosphocholine. CDP-choline + 1-Alkyl-2-acetyl-sn-glycerol <=> CMP + 2-Acetyl-1-alkyl-sn-glycero-3-phosphocholine (R04321, EC 2.7.8.2). Catalysed by choline/ethanolamine phosphotransferase: bbc.
2-Acetyl-1-alkyl-sn-glycero-3-phosphocholine => 1-Organyl-2-lyso-sn-glycero-3-phosphocholine. 2-Acetyl-1-alkyl-sn-glycero-3-phosphocholine + H2O <=> 1-Organyl-2-lyso-sn-glycero-3-phosphocholine + Acetate (R04452, EC 3.1.1.47). Catalysed by platelet-activating factor acetylhydrolase: 138690929; platelet-activating factor acetylhydrolase IB subunit alpha: Lis-1 (138701323); platelet-activating factor acetylhydrolase IB subunit beta/gamma: Paf-AHalpha (138694851).
1-Organyl-2-lyso-sn-glycero-3-phosphocholine => 2-Acetyl-1-alkyl-sn-glycero-3-phosphocholine. Acetyl-CoA + 1-Organyl-2-lyso-sn-glycero-3-phosphocholine <=> CoA + 2-Acetyl-1-alkyl-sn-glycero-3-phosphocholine (R03437, EC 2.3.1.67). Catalysed by lysophosphatidylcholine acyltransferase / lyso-PAF acetyltransferase: LPCAT (138703706).
1-Organyl-2-lyso-sn-glycero-3-phosphocholine => 1-Radyl-2-acyl-sn-glycero-3-phosphocholine. Acyl-CoA + 1-Organyl-2-lyso-sn-glycero-3-phosphocholine <=> CoA + 1-Radyl-2-acyl-sn-glycero-3-phosphocholine (R03438, EC 2.3.1.23). Catalysed by lysophosphatidylcholine acyltransferase / lyso-PAF acetyltransferase: LPCAT.
1-Radyl-2-acyl-sn-glycero-3-phosphocholine => 1-Organyl-2-lyso-sn-glycero-3-phosphocholine. 1-Radyl-2-acyl-sn-glycero-3-phosphocholine + H2O <=> 1-Organyl-2-lyso-sn-glycero-3-phosphocholine + Carboxylate (R07387, EC 3.1.1.4). Catalysed by secretory phospholipase A2: 138694784, 138697556, 138697568, 138709068, GXIVsPLA2; phospholipase B1, membrane-associated: 138708529; cytosolic phospholipase A2: 138709226; calcium-independent phospholipase A2: iPLA2-VIA.
2-Acyl-1-alkyl-sn-glycero-3-phosphate => 1-Alkyl-2-acylglycerol. 2-Acyl-1-alkyl-sn-glycero-3-phosphate + H2O <=> 1-Alkyl-2-acylglycerol + Orthophosphate (R04162, EC 3.1.3.4). Catalysed by phospholipid phosphatase: 138699537, wun (138699538), 138699713.
1-Alkyl-2-acylglycerol => 1-Alkyl-2-acylglycerophosphoethanolamine. CDP-ethanolamine + 1-Alkyl-2-acylglycerol <=> CMP + 1-Alkyl-2-acylglycerophosphoethanolamine (R06364, EC 2.7.8.1). Catalysed by ethanolaminephosphotransferase: 138695791; choline/ethanolamine phosphotransferase: bbc.
1-Alkyl-2-acylglycerophosphoethanolamine => O-1-Alk-1-enyl-2-acyl-sn-glycero-3-phosphoethanolamine. 1-Alkyl-2-acylglycerophosphoethanolamine + 2 Ferrocytochrome b5 + Oxygen + 2 H+ <=> O-1-Alk-1-enyl-2-acyl-sn-glycero-3-phosphoethanolamine + 2 Ferricytochrome b5 + 2 H2O (R04571, EC 1.14.19.77). Catalysed by plasmanylethanolamine desaturase: Kua (138701378).
1-Alkyl-2-acylglycerol => 1-Radyl-2-acyl-sn-glycero-3-phosphocholine. 1-Alkyl-2-acylglycerol + CDP-choline <=> 1-Radyl-2-acyl-sn-glycero-3-phosphocholine + CMP (R07389, EC 2.7.8.2). Catalysed by choline/ethanolamine phosphotransferase: bbc.
Acylglycerone phosphate => O-Alkylglycerone phosphate. Acylglycerone phosphate + Long-chain alcohol <=> O-Alkylglycerone phosphate + Long-chain acid anion (R04311, EC 2.5.1.26). Catalysed by alkyldihydroxyacetonephosphate synthase: Agps (138701646).

Other genes on the map:
[EC:3.1.4.39]
